L-homocysteine biosynthesis in Mycobacterium ahvazicum

Class: Amino-acid biosynthesis. Proteins placed by automatic annotation (unreviewed entries).

Sub-pathway: L-homocysteine from S-adenosyl-L-homocysteine
Step 1 of 1: adenosylhomocysteinase (EC 3.13.2.1). Genes: ahcY (MAAFP003_1201, A0A2K4Y6W1)
  S-adenosyl-L-homocysteine + H2O = L-homocysteine + adenosine [RHEA:21708]
